Lysine biosynthesis - Pediococcus acidilactici
KEGG pathway paci00300
Organism: Pediococcus acidilactici (Prokaryotes > Bacteria > Bacilli > Pediococcus)
Genes are placed on KEGG's reference pathway by orthology. The organism may not use every step.
Class: Metabolism > Amino acid metabolism

[Reactions]
  N-Acetyl-L-2-amino-6-oxopimelate => N6-Acetyl-LL-2,6-diaminoheptanedioate. N6-Acetyl-LL-2,6-diaminoheptanedioate + 2-Oxoglutarate <=> N-Acetyl-L-2-amino-6-oxopimelate + L-Glutamate (R04467, EC 2.6.1.-). Catalysed by aminotransferase: A4V11_02460.
  N-Succinyl-LL-2,6-diaminoheptanedioate => LL-2,6-Diaminoheptanedioate. N-Succinyl-LL-2,6-diaminoheptanedioate + H2O <=> Succinate + LL-2,6-Diaminoheptanedioate (R02734, EC 3.5.1.18). Catalysed by succinyl-diaminopimelate desuccinylase: A4V11_09370, A4V11_02545.
  meso-2,6-Diaminoheptanedioate => UDP-N-acetylmuramoyl-L-alanyl-gamma-D-glutamyl-meso-2,6-diaminopimelate. ATP + UDP-N-acetylmuramoyl-L-alanyl-D-glutamate + meso-2,6-Diaminoheptanedioate <=> ADP + Orthophosphate + UDP-N-acetylmuramoyl-L-alanyl-gamma-D-glutamyl-meso-2,6-diaminopimelate (R02788, EC 6.3.2.13). Catalysed by UDP-N-acetylmuramoyl-L-alanyl-D-glutamate--2,6-diaminopimelate ligase: A4V11_10125.
  UDP-N-acetylmuramoyl-L-alanyl-gamma-D-glutamyl-meso-2,6-diaminopimelate => UDP-N-acetylmuramoyl-L-alanyl-D-glutamyl-6-carboxy-L-lysyl-D-alanyl-D-alanine. ATP + UDP-N-acetylmuramoyl-L-alanyl-gamma-D-glutamyl-meso-2,6-diaminopimelate + D-Alanyl-D-alanine <=> ADP + Orthophosphate + UDP-N-acetylmuramoyl-L-alanyl-D-glutamyl-6-carboxy-L-lysyl-D-alanyl-D-alanine (R04617, EC 6.3.2.10). Catalysed by UDP-N-acetylmuramoyl-tripeptide--D-alanyl-D-alanine ligase: A4V11_05230.
